Pathway: Tyrosine metabolism - Pseudomonas hormoni
KEGG pathway phom00350
Organism: Pseudomonas hormoni (Prokaryotes > Bacteria > other Gammaproteobacteria > Pseudomonas)
Genes are placed on KEGG's reference pathway by orthology. The organism may not use every step.
Only part of this genome's gene assignments is listed here.
Class: Metabolism > Amino acid metabolism

Tyrosine degradation, tyrosine => homogentisate (module M00044, complete in this genome)
(1) L-Tyrosine <=> 3-(4-Hydroxyphenyl)pyruvate. L-Tyrosine + 2-Oxoglutarate <=> 3-(4-Hydroxyphenyl)pyruvate + L-Glutamate (R00734, EC 2.6.1.1, 2.6.1.57). Catalysed by aspartate aminotransferase: KJF94_04480; aromatic-amino-acid transaminase: KJF94_06565.
(2) 3-(4-Hydroxyphenyl)pyruvate => Homogentisate. 3-(4-Hydroxyphenyl)pyruvate + Oxygen <=> Homogentisate + CO2 (R02521, EC 1.13.11.27). Catalysed by 4-hydroxyphenylpyruvate dioxygenase: hppD (KJF94_10240).
(3) Homogentisate => 4-Maleylacetoacetate. Homogentisate + Oxygen <=> 4-Maleylacetoacetate (R02519, EC 1.13.11.5). Catalysed by homogentisate 1,2-dioxygenase: hmgA (KJF94_01355).
(4) 4-Maleylacetoacetate <=> 4-Fumarylacetoacetate (R03181, EC 5.2.1.2). Catalysed by maleylacetoacetate isomerase: maiA (KJF94_01365).
(5) 4-Fumarylacetoacetate => Acetoacetate + Fumarate. Acetoacetate + Fumarate <=> 4-Fumarylacetoacetate + H2O (R01364, EC 3.7.1.2). Catalysed by fumarylacetoacetase: fahA (KJF94_01360).

Further reactions
* 3,4-Dihydroxyphenylacetaldehyde => 3,4-Dihydroxyphenylacetate. 3,4-Dihydroxyphenylacetaldehyde + NAD+ + H2O <=> 3,4-Dihydroxyphenylacetate + NADH + H+ (R03300, EC 1.2.1.39). Catalysed by phenylacetaldehyde dehydrogenase: KJF94_17260.
* Tyramine => 4-Hydroxyphenylacetaldehyde. Tyramine + H2O + Oxygen <=> 4-Hydroxyphenylacetaldehyde + Ammonia + Hydrogen peroxide (R02382, EC 1.4.3.4). Catalysed by monoamine oxidase: KJF94_24565.
* 4-Hydroxyphenylacetaldehyde <=> 4-Hydroxyphenylacetate. 4-Hydroxyphenylacetaldehyde + NAD+ + H2O <=> 4-Hydroxyphenylacetate + NADH + H+ (R02695, EC 1.2.1.39). Catalysed by phenylacetaldehyde dehydrogenase: KJF94_17260.
* Succinate semialdehyde => Succinate. Succinate semialdehyde + NAD+ + H2O <=> Succinate + NADH + H+ (R00713, EC 1.2.1.16). Catalysed by succinate-semialdehyde dehydrogenase / glutarate-semialdehyde dehydrogenase: KJF94_14525, gabD (KJF94_27425).
* Succinate semialdehyde => Succinate. Succinate semialdehyde + NADP+ + H2O <=> Succinate + NADPH + H+ (R00714, EC 1.2.1.16, 1.2.1.79). Catalysed by succinate-semialdehyde dehydrogenase / glutarate-semialdehyde dehydrogenase: KJF94_14525, gabD.
* Dopamine => 3,4-Dihydroxyphenylacetaldehyde. Dopamine + H2O + Oxygen <=> 3,4-Dihydroxyphenylacetaldehyde + Ammonia + Hydrogen peroxide (R04300, EC 1.4.3.4). Catalysed by monoamine oxidase: KJF94_24565.
* 3-Methoxytyramine => 3-Methoxy-4-hydroxyphenylacetaldehyde. 3-Methoxytyramine + H2O + Oxygen <=> 3-Methoxy-4-hydroxyphenylacetaldehyde + Hydrogen peroxide + Ammonia (R04890, EC 1.4.3.4). Catalysed by monoamine oxidase: KJF94_24565.
* L-Noradrenaline => 3,4-Dihydroxymandelaldehyde. L-Noradrenaline + H2O + Oxygen <=> 3,4-Dihydroxymandelaldehyde + Ammonia + Hydrogen peroxide (R02532, EC 1.4.3.4). Catalysed by monoamine oxidase: KJF94_24565.
* L-Normetanephrine => 3-Methoxy-4-hydroxyphenylglycolaldehyde. L-Normetanephrine + H2O + Oxygen <=> 3-Methoxy-4-hydroxyphenylglycolaldehyde + Ammonia + Hydrogen peroxide (R04893, EC 1.4.3.4). Catalysed by monoamine oxidase: KJF94_24565.
* L-Adrenaline => 3,4-Dihydroxymandelaldehyde. L-Adrenaline + H2O + Oxygen <=> 3,4-Dihydroxymandelaldehyde + Methylamine + Hydrogen peroxide (R02919, EC 1.4.3.4). Catalysed by monoamine oxidase: KJF94_24565.
* L-Metanephrine => 3-Methoxy-4-hydroxyphenylglycolaldehyde. L-Metanephrine + H2O + Oxygen <=> 3-Methoxy-4-hydroxyphenylglycolaldehyde + Hydrogen peroxide + Methylamine (R04894, EC 1.4.3.4). Catalysed by monoamine oxidase: KJF94_24565.
* 3,4-Dihydroxyphenylethyleneglycol <=> 3,4-Dihydroxymandelaldehyde. 3,4-Dihydroxyphenylethyleneglycol + NAD+ <=> 3,4-Dihydroxymandelaldehyde + NADH + H+ (R04880, EC 1.1.1.1). Catalysed by S-(hydroxymethyl)glutathione dehydrogenase / alcohol dehydrogenase: KJF94_02680; alcohol dehydrogenase: yiaY (KJF94_03500).

Modules complete in this genome
* Tyrosine degradation, tyrosine => homogentisate (M00044)
